Ubiquinone biosynthesis in Robbsia andropogonis

Class: Cofactor biosynthesis. Proteins placed by automatic annotation (unreviewed entries).

Member: chorismate lyase (EC 4.1.3.40). Genes: ubiC (WM40_17205, A0A0F5JYL7)
  chorismate = 4-hydroxybenzoate + pyruvate [RHEA:16505]
Member: 4-hydroxybenzoate polyprenyltransferase (EC 2.5.1.39). Genes: ubiA (WM40_13655, A0A0F5JZ06)
  all-trans-octaprenyl diphosphate + 4-hydroxybenzoate = 4-hydroxy-3-(all-trans-octaprenyl)benzoate + diphosphate [RHEA:27782]
Member: 2-methoxy-6-polyprenyl-1,4-benzoquinol methylase (EC 2.1.1.201); demethylmenaquinone methyltransferase (EC 2.1.1.163). Genes: ubiE (WM40_00660, A0A0F5K4Z8)
  a 2-methoxy-6-(all-trans-polyprenyl)benzene-1,4-diol + S-adenosyl-L-methionine = a 5-methoxy-2-methyl-3-(all-trans-polyprenyl)benzene-1,4-diol + S-adenosyl-L-homocysteine + H(+) [RHEA:28286]
  a 2-demethylmenaquinol + S-adenosyl-L-methionine = a menaquinol + S-adenosyl-L-homocysteine + H(+) [RHEA:42640]
Member: 3-demethylubiquinol 3-O-methyltransferase (EC 2.1.1.64); 2-polyprenyl-6-hydroxyphenol methylase (EC 2.1.1.222). Genes: ubiG (WM40_22325, A0A0F5JVD3)
  a 3-demethylubiquinol + S-adenosyl-L-methionine = a ubiquinol + S-adenosyl-L-homocysteine + H(+) [RHEA:44380]
  a 3-(all-trans-polyprenyl)benzene-1,2-diol + S-adenosyl-L-methionine = a 2-methoxy-6-(all-trans-polyprenyl)phenol + S-adenosyl-L-homocysteine + H(+) [RHEA:31411]
Member: 3-demethoxyubiquinol 3-hydroxylase (EC 1.14.99.60). Genes: coq7 (WM40_20670, A0A0F5JW64)
  a 5-methoxy-2-methyl-3-(all-trans-polyprenyl)benzene-1,4-diol + AH2 + O2 = a 3-demethylubiquinol + A + H2O [RHEA:50908]
Other members. Genes: WM40_25570 (A0A0F5JT80), WM40_21245 (A0A0F5JWZ5), ubiJ (WM40_00650, A0A0F5K5I3), ubiB (WM40_00645, A0A0F5K5R5)
